Pathway: Taste transduction - Symphalangus syndactylus (siamang)
KEGG pathway ssyn04742
Organism: Symphalangus syndactylus (siamang) (Eukaryotes > Animals > Mammals > Primates)
Genes are placed on KEGG's reference pathway by orthology. The organism may not use every step.
Class: Organismal Systems > Sensory system

Five basic tastes are recognized by humans and most other animals - bitter, sweet, sour, salty and umami. In vertebrates, taste stimuli are detected by taste receptor cells (TRCs). At least three distinct cell types are found in mammalian taste buds : type I cells, type II cells, and type III cells. Type I cells express epithelial sodium channel (ENaC) and are considered to be the major mediator of perception of low salt. In type II cells, transduction of bitter, sweet and umami is mediated by a canonical PLC-beta/IP3-signaling cascade, which culminates in the opening of the TRPM5 ion channel. This produces a depolarization that may allow CALMH1 channels to open and release ATP, which serves as a neurotransmitter to activate closely associated nerve afferents expressing P2X2, P2X3 receptors and adjacent type III cells expressing P2Y4 receptors. Type II taste cells also secrete acetylcholine (ACh) that appears to stimulate muscarinic receptors, specifically M3, on the same or neighboring Type II cells. This muscarinic feedback augments taste-evoked release of ATP. In type III cells, sour taste is initiated when protons enter through apically located proton-selective ion channels: polycystic kidney disease 2-like 1 protein (PKD2L1) and polycystic kidney disease 1-like 3 protein (PKD1L3) channels. Weak acids may also activate sour cells by penetrating the cell membrane and leading to closure of resting K+ channels and membrane depolarization. Further, voltage-gated Ca2+ channels are activated and release vesicular serotonin (5-HT), norepinephrine (NE) and gamma-aminobutyric acid (GABA). 5-HT and GABA provide negative paracrine feedback onto receptor cells by activating 5-HT1A and GABAA, GABAB receptors, respectively. 5-HT also functions as a transmitter between presynaptic cells and the sensory afferent.

Interactions and regulation (reference wiring, genes placed by orthology)
- Saccharin sodium anhydrous/Acesulfame potassium (NF)/Cyclamate activates the complex of TAS1R3 + TAS1R2.
- The complex of TAS1R3 + TAS1R2 activates GNAT3/GNG13.
- GNAT3/GNG13 activates PLCB3 group (PLCB3, PLCB1, PLCB4, PLCB2) and PDE1B/PDE1A/PDE1C.
- PLCB3 group activates D-myo-Inositol 1,4,5-trisphosphate.
- D-myo-Inositol 1,4,5-trisphosphate activates ITPR3.
- Sucrose/D-Fructose/D-Glucose activates the complex of TAS1R3 + TAS1R2.
- D-Phenylalanine/D-Alanine/D-Serine activates the complex of TAS1R3 + TAS1R2.
- ADCY4/ADCY6/ADCY8 activates 3',5'-Cyclic AMP.
- 3',5'-Cyclic AMP activates PRKACA/PRKACG/PRKACB.
- TAS1R2 binds TAS1R3.
- Calcium cation activates TRPM5.
- GMP activates GRM1/GRM4 and TAS1R3.
- TAS1R3 activates GNAT3/GNG13.
- IMP activates GRM1/GRM4 and TAS1R3.
- L-Glutamate activates GRM1/GRM4 and TAS1R3.
- Acetylcholine activates CHRM3.
- ATP activates P2RX2, P2RX3, P2RY1 and P2RY4.
- 4-Aminobutanoate activates GABBR1/GABBR2 and GABRA2 group (GABRA2, GABRA4, GABRA3, GABRA5, GABRA1, GABRA6).
- Serotonin activates HTR1A group (HTR1A, HTR1E, HTR1F, HTR1D, HTR1B).
- Serotonin activates HTR3A group (HTR3A, HTR3B, HTR3C, HTR3D, HTR3E) by binding.

Genes
- ENTPD2 (129478650): adenosinetriphosphatase [K01509; EC 3.6.1.-]
- CHRM3 (129458012): muscarinic acetylcholine receptor M3 [K04131]
- HTR1A (129467729): 5-hydroxytryptamine receptor 1 [K04153]
- HTR1E (129470349): 5-hydroxytryptamine receptor 1 [K04153]
- HTR1F (129471291): 5-hydroxytryptamine receptor 1 [K04153]
- HTR1D (129472439): 5-hydroxytryptamine receptor 1 [K04153]
- HTR1B (129480443): 5-hydroxytryptamine receptor 1 [K04153]
- P2RY1 (129466167): P2Y purinoceptor 1 [K04270]
- P2RY4 (129475020): P2Y purinoceptor 4 [K04271]
- CACNA1A (129459236): voltage-dependent calcium channel P/Q type alpha-1A [K04344]
- PRKACA (129460390): protein kinase A [K04345; EC 2.7.11.11]
- PRKACG (129490466): protein kinase A [K04345; EC 2.7.11.11]
- PRKACB (134733693): protein kinase A [K04345; EC 2.7.11.11]
- GNG13 (129462349): guanine nucleotide-binding protein G(I)/G(S)/G(O) subunit gamma-13 [K04547]
- GRM1 (129474825): metabotropic glutamate receptor 1 [K04603]
- GRM4 (129473226): metabotropic glutamate receptor 4 [K04607]
- GABBR1 (129472905): gamma-aminobutyric acid type B receptor [K04615]
- GABBR2 (129479119): gamma-aminobutyric acid type B receptor [K04615]
- TAS1R2 (129472541): taste receptor type 1 member 2 [K04625]
- TAS1R3 (129471995): taste receptor type 1 member 3 [K04626]
- HTR3A (129479675): 5-hydroxytryptamine receptor 3 [K04819]
- HTR3B (129479676): 5-hydroxytryptamine receptor 3 [K04819]
- HTR3C (134733146): 5-hydroxytryptamine receptor 3 [K04819]
- HTR3D (134733326): 5-hydroxytryptamine receptor 3 [K04819]
- HTR3E (134733327): 5-hydroxytryptamine receptor 3 [K04819]
- TNFRSF1A (129483488): amiloride-sensitive sodium channel subunit alpha [K04824]
- SCNN1B (129457514): amiloride-sensitive sodium channel subunit beta [K04825]
- SCNN1G (129492947): amiloride-sensitive sodium channel subunit gamma [K04827]
- ASIC2 (129469997): acid-sensing ion channel 2 [K04828]
- SCN2A (129489411): voltage-gated sodium channel type II alpha [K04834]
- 129489412: voltage-gated sodium channel type III alpha [K04836]
- SCN9A (129489403): voltage-gated sodium channel type IX alpha [K04841]
- 129483539: voltage-dependent calcium channel L type alpha-1C [K04850]
- KCNK5 (129473391): potassium channel subfamily K member 5 [K04916]
- HCN4 (129482285): hyperpolarization activated cyclic nucleotide-gated potassium channel 4 [K04957]
- ITPR3 (129473782): inositol 1,4,5-triphosphate receptor type 3 [K04960]
- TRPM5 (129479157): transient receptor potential cation channel subfamily M member 5 [K04980]
- GABRA2 (129464464): gamma-aminobutyric acid receptor subunit alpha [K05175]
- GABRA4 (129464837): gamma-aminobutyric acid receptor subunit alpha [K05175]
- GABRA3 (129475889): gamma-aminobutyric acid receptor subunit alpha [K05175]
- GABRA5 (129482519): gamma-aminobutyric acid receptor subunit alpha [K05175]
- GABRA1 (129486064): gamma-aminobutyric acid receptor subunit alpha [K05175]
- GABRA6 (129486066): gamma-aminobutyric acid receptor subunit alpha [K05175]
- P2RX2 (129460368): P2X purinoceptor 2 [K05216]
- P2RX3 (129490131): P2X purinoceptor 3 [K05217]
- PLCB3 (129460108): (RefSeq) 1-phosphatidylinositol 4,5-bisphosphate phosphodiesterase beta-3 isoform X1 [K05858; EC 3.1.4.11]
- PLCB1 (129474256): (RefSeq) 1-phosphatidylinositol 4,5-bisphosphate phosphodiesterase beta-1 isoform X1 [K05858; EC 3.1.4.11]
- PLCB4 (129474865): (RefSeq) 1-phosphatidylinositol 4,5-bisphosphate phosphodiesterase beta-4 isoform X1 [K05858; EC 3.1.4.11]
- PLCB2 (129482631): (RefSeq) 1-phosphatidylinositol 4,5-bisphosphate phosphodiesterase beta-2 isoform X1 [K05858; EC 3.1.4.11]
- ADCY4 (129489292): adenylate cyclase 4 [K08044; EC 4.6.1.1]
- ADCY6 (129491141): adenylate cyclase 6 [K08046; EC 4.6.1.1]
- ADCY8 (129486826): adenylate cyclase 8 [K08048; EC 4.6.1.1]
- TAS2R1 (129464694): taste receptor type 2 [K08474]
- 129479449: taste receptor type 2 [K08474]
- TAS2R9 (129481906): taste receptor type 2 [K08474]
- TAS2R8 (129481907): taste receptor type 2 [K08474]
- TAS2R7 (129481908): taste receptor type 2 [K08474]
- 129483352: taste receptor type 2 [K08474]
- TAS2R14 (129483353): taste receptor type 2 [K08474]
- TAS2R42 (129483354): taste receptor type 2 [K08474]
- 129483355: taste receptor type 2 [K08474]
- TAS2R10 (129483356): taste receptor type 2 [K08474]
- TAS2R13 (129483357): taste receptor type 2 [K08474]
- TAS2R50 (129483358): taste receptor type 2 [K08474]
- TAS2R16 (129484018): taste receptor type 2 [K08474]
- TAS2R3 (129484044): taste receptor type 2 [K08474]
- TAS2R4 (129484045): taste receptor type 2 [K08474]
- TAS2R5 (129484047): taste receptor type 2 [K08474]
- TAS2R60 (129484053): taste receptor type 2 [K08474]
- TAS2R41 (129484054): taste receptor type 2 [K08474]
- TAS2R38 (129485100): taste receptor type 2 [K08474]
- TAS2R39 (129485128): taste receptor type 2 [K08474]
- TAS2R40 (129485129): taste receptor type 2 [K08474]
- 129485478: taste receptor type 2 [K08474]
- PDE1B (129465357): calcium/calmodulin-dependent 3',5'-cyclic nucleotide phosphodiesterase [K13755; EC 3.1.4.17]
- PDE1A (129488131): calcium/calmodulin-dependent 3',5'-cyclic nucleotide phosphodiesterase [K13755; EC 3.1.4.17]
- PDE1C (129490068): calcium/calmodulin-dependent 3',5'-cyclic nucleotide phosphodiesterase [K13755; EC 3.1.4.17]
- GNAT3 (129484005): guanine nucleotide-binding protein G(t) subunit alpha 3 [K19729]
